Purine salvage in Thioclava nitratireducens 25B10 4

Genome GCF_001940525.2 (Alphaproteobacteria); 4 of 5 orthologous groups present.

- XapA, Purine nucleoside phosphorylase (COG0005; EC 2.4.2.1): BMG03_RS03700 (WP_075775918.1, 290 aa), BMG03_RS18125 (WP_075773785.1, 266 aa)
  (1) a purine D-ribonucleoside + phosphate = a purine nucleobase + alpha-D-ribose 1-phosphate. (2) a purine 2'-deoxy-D-ribonucleoside + phosphate = a purine nucleobase + 2-deoxy-alpha-D-ribose 1-phosphate
- Apt, Adenine/guanine phosphoribosyltransferases (COG0503; EC 2.4.2.7): BMG03_RS03695 (WP_075775917.1, 175 aa)
  AMP + diphosphate = 5-phospho-alpha-D-ribose 1-diphosphate + adenine
- HptA, Hypoxanthine-guanine phosphoribosyltransferase (COG0634; EC 2.4.2.8): BMG03_RS11450 (WP_075774917.1, 182 aa)
  IMP + diphosphate = hypoxanthine + 5-phospho-alpha-D-ribose 1-diphosphate
- Hpt1, Hypoxanthine phosphoribosyltransferase (COG2236; EC  2.4.2.8;EC 2.4.2.22): BMG03_RS14200 (WP_075775650.1, 168 aa)
  IMP + diphosphate = hypoxanthine + 5-phospho-alpha-D-ribose 1-diphosphate; XMP + diphosphate = xanthine + 5-phospho-alpha-D-ribose 1-diphosphate
Not found in this genome: DeoD (COG0813)
